Pathway: Valine, leucine and isoleucine degradation - Palaeococcus pacificus
KEGG pathway ppac00280
Organism: Palaeococcus pacificus (Prokaryotes > Archaea > Methanobacteriota > Palaeococcus)
Projected from a reference pathway through KEGG orthologs, so not all of it need apply to this organism.
Class: Metabolism > Amino acid metabolism

Propanoyl-CoA metabolism, propanoyl-CoA => succinyl-CoA (module M00741, partly present)
1. Propanoyl-CoA => (S)-Methylmalonyl-CoA. Reaction R01859. No gene is listed for this step.
2. (S)-Methylmalonyl-CoA <=> (R)-Methylmalonyl-CoA. (R)-Methylmalonyl-CoA <=> (S)-Methylmalonyl-CoA (R02765, EC 5.1.99.1). Catalysed by methylmalonyl-CoA/ethylmalonyl-CoA epimerase: PAP_04845.
3. (R)-Methylmalonyl-CoA <=> Succinyl-CoA (R00833, EC 5.4.99.2). Catalysed by methylmalonyl-CoA mutase, N-terminal domain: PAP_06105; methylmalonyl-CoA mutase, C-terminal domain: PAP_04855.

Further reactions
- 4-Methyl-2-oxopentanoate => 3-Methylbutanoyl-CoA. 4-Methyl-2-oxopentanoate + CoA + 2 Oxidized ferredoxin <=> 3-Methylbutanoyl-CoA + CO2 + 2 Reduced ferredoxin + H+ (R08566, EC 1.2.7.7). Catalysed by 2-oxoisovalerate ferredoxin oxidoreductase alpha subunit: porA (PAP_04310); 2-oxoisovalerate ferredoxin oxidoreductase beta subunit: PAP_04315; 2-oxoisovalerate ferredoxin oxidoreductase delta subunit: vorD (PAP_04305); 2-oxoisovalerate/pyruvate ferredoxin oxidoreductase gamma subunit: PAP_04300.
- Acetyl-CoA <=> Acetoacetyl-CoA. 2 Acetyl-CoA <=> CoA + Acetoacetyl-CoA (R00238, EC 2.3.1.9). Catalysed by acetyl-CoA C-acetyltransferase: PAP_04775.
- Acetyl-CoA + Acetoacetyl-CoA => (S)-3-Hydroxy-3-methylglutaryl-CoA. (S)-3-Hydroxy-3-methylglutaryl-CoA + CoA <=> Acetyl-CoA + H2O + Acetoacetyl-CoA (R01978, EC 2.3.3.10). Catalysed by hydroxymethylglutaryl-CoA synthase: PAP_04780.
- 3-Methyl-2-oxobutanoic acid => 2-Methylpropanoyl-CoA. 3-Methyl-2-oxobutanoic acid + CoA + 2 Oxidized ferredoxin <=> 2-Methylpropanoyl-CoA + CO2 + 2 Reduced ferredoxin + H+ (R07160, EC 1.2.7.7). Catalysed by 2-oxoisovalerate ferredoxin oxidoreductase alpha subunit: porA; 2-oxoisovalerate ferredoxin oxidoreductase beta subunit: PAP_04315; 2-oxoisovalerate ferredoxin oxidoreductase delta subunit: vorD; 2-oxoisovalerate/pyruvate ferredoxin oxidoreductase gamma subunit: PAP_04300.
- (S)-3-Methyl-2-oxopentanoic acid => (S)-2-Methylbutanoyl-CoA. (S)-3-Methyl-2-oxopentanoic acid + CoA + 2 Oxidized ferredoxin <=> (S)-2-Methylbutanoyl-CoA + CO2 + 2 Reduced ferredoxin + H+ (R08567, EC 1.2.7.7). Catalysed by 2-oxoisovalerate ferredoxin oxidoreductase alpha subunit: porA; 2-oxoisovalerate ferredoxin oxidoreductase beta subunit: PAP_04315; 2-oxoisovalerate ferredoxin oxidoreductase delta subunit: vorD; 2-oxoisovalerate/pyruvate ferredoxin oxidoreductase gamma subunit: PAP_04300.

Compounds on the reference map, across all species
Acetyl-CoA; Thiamin diphosphate; Succinyl-CoA; Propanoyl-CoA; L-Leucine; 3-Methyl-2-oxobutanoic acid; Acetoacetate; L-Valine; 4-Methyl-2-oxopentanoate; Acetoacetyl-CoA; 2-Methyl-3-oxopropanoate; (S)-3-Hydroxy-3-methylglutaryl-CoA; L-Isoleucine; 2-Methylpropanoyl-CoA; (S)-3-Methyl-2-oxopentanoic acid; (S)-Methylmalonyl-CoA; (R)-3-Amino-2-methylpropanoate; (R)-Methylmalonyl-CoA; Methylmalonate; 3-Methylbutanoyl-CoA; 3-Methylcrotonyl-CoA; 3-Methylglutaconyl-CoA; L-3-Aminoisobutanoate; 2-Methylacetoacetyl-CoA; 2-Methylbut-2-enoyl-CoA; 2-Methylprop-2-enoyl-CoA; (2S,3S)-3-Hydroxy-2-methylbutanoyl-CoA; Branched chain fatty acid; 3-Hydroxyisovaleryl-CoA; (S)-3-Hydroxyisobutyryl-CoA; (S)-3-Hydroxyisobutyrate; (S)-Methylmalonate semialdehyde; Enzyme N6-(lipoyl)lysine; Enzyme N6-(dihydrolipoyl)lysine; 3-Methyl-1-hydroxybutyl-ThPP; [Dihydrolipoyllysine-residue (2-methylpropanoyl)transferase] S-(3-methylbutanoyl)dihydrolipoyllysine; 2-Methyl-1-hydroxypropyl-ThPP; [Dihydrolipoyllysine-residue (2-methylpropanoyl)transferase] S-(2-methylpropanoyl)dihydrolipoyllysine; 2-Methyl-1-hydroxybutyl-ThPP; [Dihydrolipoyllysine-residue (2-methylpropanoyl)transferase] S-(2-methylbutanoyl)dihydrolipoyllysine; (S)-2-Methylbutanoyl-CoA; 3-Hydroxyisovalerate

Related pathways
- Citrate cycle (TCA cycle); Pyrimidine metabolism; Propanoate metabolism; Terpenoid backbone biosynthesis
